Reactions with no subsystem in Caldicellulosiruptor hydrothermalis (strain DSM 18901 / VKM B-2411 / 108) (part 3 of 4)
Subsystem of Path2Models BMID000000140474, a genome-scale metabolic model of Caldicellulosiruptor hydrothermalis (strain DSM 18901 / VKM B-2411 / 108). It holds 515 reactions and 278 genes.

- 2 diphosphate(3-) + c-di-GMP(2-) <=> 2 GTP in the intracellular. GTP:GTP guanylyltransferase (EC 2.7.7.65), encoded by MetaCyc_GHA8_549_MONOMER or MetaCyc_GHA8_2178_MONOMER or MetaCyc_GHA8_2275_MONOMER or MetaCyc_GHA8_2479_MONOMER or MetaCyc_GHA8_2563_MONOMER or MetaCyc_GHA8_2658_MONOMER.
- Dimethylallyl diphosphate + polynucleotide <=> diphosphate(3-) + a tRNA containing N6-dimethylallyladenosine in the intracellular. MNXR63935_i (EC 2.5.1.75), encoded by MetaCyc_GHA8_1281_MONOMER.
- 2-Amino-4-hydroxy-6-hydroxymethyl-7,8-dihydropteridine diphosphate + 4-(β-D-ribofuranosyl)aminobenzene-5'-phosphate <=> 2 H(+) + diphosphate(3-) + 7,8-H2pterin-6-yl-methyl-4-(β-D-ribofuranosyl)aminobenzene 5'-phosphate in the intracellular. MNXR55232_i, encoded by MetaCyc_GHA8_1993_MONOMER.
- H(+) + 2 phosphate <=> diphosphate(3-) + H2O in the intracellular. diphosphate phosphohydrolase (EC 3.6.1.1), encoded by MetaCyc_GHA8_1981_MONOMER.
- a biotinylated [BCCP monomer] + diphosphate(3-) + AMP <=> a [biotin-carboxyl-carrier protein monomer] + ATP + biotin in the intracellular. MNXR20176_i (EC 6.3.4.15), encoded by MetaCyc_GHA8_2470_MONOMER.
- ATP + messenger RNA <=> diphosphate(3-) + messenger RNA in the intracellular. MNXR62071_i (EC 2.7.7.19), encoded by MetaCyc_GHA8_1066_MONOMER.
- diphosphate(3-) + AMP + MONOMER0-4166 + phosphate <=> carbamoyl phosphate(2-) + EG10487-MONOMER + ATP in the intracellular. MNXR24304_i (EC 2.1.3.-), encoded by MetaCyc_GHA8_1690_MONOMER.
- 2 H(+) + 2-Methyl-4-amino-5-hydroxymethylpyrimidine diphosphate + 2-(2-carboxy-4-methylthiazol-5-yl)ethyl phosphate <=> diphosphate(3-) + CO(2) + thiamine(1+) monophosphate(2-) in the intracellular. MNXR62640_i (EC 2.5.1.3), encoded by MetaCyc_GHA8_2338_MONOMER.
- H(+) + a hexanoyl-[acp] + malonyl-CoA <=> CoA + CO(2) + a 3-oxo-octanoyl-[acp] in the intracellular. MNXR63793_i (EC 2.3.1.41), encoded by MetaCyc_GHA8_1620_MONOMER.
- H(+) + canavaninosuccinate + diphosphate(3-) + AMP <=> O-ureidohomoserine + ATP + L-aspartate(1-) in the intracellular. MNXR20784_i (EC 6.3.4.5), encoded by MetaCyc_GHA8_1520_MONOMER.
- H(+) + succinate(2-) + Iminoaspartate <=> L-aspartate(1-) + fumarate(2-) in the intracellular. MNXR55084_i (EC 1.4.3.-, 1.4.3.16), encoded by MetaCyc_GHA8_1556_MONOMER.
- an L-amino acid + L-aspartate(1-) <=> a dipetide with aspartate at N-terminal + H2O in the intracellular. MNXR36924_i (EC 3.4.13.21), encoded by MetaCyc_GHA8_2291_MONOMER.
- L-canavanine + fumarate(2-) <=> canavaninosuccinate in the intracellular. MNXR22505_i (EC 4.3.2.1), encoded by MetaCyc_GHA8_1521_MONOMER.
- succinate(2-) + a menaquinone <=> a menaquinol + fumarate(2-) in the intracellular. MNXR52112_i (EC 1.3.5.4), encoded by MetaCyc_GHA8_1556_MONOMER.
- protoporphyrinogen(2-) + 3 a menaquinone <=> 3 a menaquinol + Protoporphyrin in the intracellular. MNXR63934_i (EC 1.3.5.3), no gene assigned.
- 2'-deoxyribonucleoside triphosphate + DNA <=> diphosphate(3-) + DNA in the intracellular. Deoxynucleoside triphosphate:DNA deoxynucleotidyltransferase (EC 2.7.7.31, 2.7.7.49, 2.7.7.7), encoded by MetaCyc_GHA8_661_MONOMER or MetaCyc_GHA8_888_MONOMER or MetaCyc_GHA8_1339_MONOMER or MetaCyc_GHA8_2209_MONOMER or MetaCyc_GHA8_2_MONOMER or MetaCyc_GHA8_213_MONOMER or MetaCyc_GHA8_964_MONOMER or MetaCyc_GHA8_1508_MONOMER.
- ATP + DNA <=> ADP + a double stranded DNA with 5'-terminal phosphate + phosphate in the intracellular. MNXR36856_i (EC 3.1.21.3), encoded by MetaCyc_GHA8_1867_MONOMER.
- H2O + DNA <=> a double stranded DNA with 5'-terminal phosphate in the intracellular. MNXR61646_i (EC 3.1.21.4, 3.1.21.5), encoded by MetaCyc_GHA8_418_MONOMER or MetaCyc_GHA8_419_MONOMER.
- H2O + a RNA-DNA hybrid <=> DNA + a nucleoside monophosphate in the intracellular. MNXR61655_i (EC 3.1.26.4), encoded by MetaCyc_GHA8_427_MONOMER or MetaCyc_GHA8_1430_MONOMER or MetaCyc_GHA8_1802_MONOMER.
- H2O + single-stranded DNA <=> a single-stranded oligodeoxyribonucleotide + a nucleoside monophosphate in the intracellular. MNXR61637_i (EC 3.1.11.6), encoded by MetaCyc_GHA8_1773_MONOMER or MetaCyc_GHA8_1774_MONOMER.
- RNase R degradation substrate RNA: + H2O <=> a nucleoside monophosphate + a diribonucleotide: in the intracellular. RXN0-7023, encoded by MetaCyc_GHA8_660_MONOMER.
- a tRNA precursor with a 5' extension and a short 3' extension <=> a tRNA precursor with a 5' extension + a nucleoside monophosphate in the intracellular. MNXR38001_i (EC 3.1.13.5), no gene assigned.
- ribonucleoside diphosphate + a tRNA precursor with a 5' extension <=> a tRNA precursor with a 5' extension and a short 3' extension + phosphate in the intracellular. MNXR37999_i (EC 2.7.7.56), encoded by MetaCyc_GHA8_1895_MONOMER.
- a tRNA precursor with a 5' extension and a short 3' extension <=> a single-stranded RNA + a tRNA precursor with a short 3' extension in the intracellular. MNXR19665_i (EC 3.1.26.5), encoded by MetaCyc_GHA8_2682_MONOMER.
- a tRNA precursor with a 5' extension <=> a single-stranded RNA + an uncharged tRNA in the intracellular. MNXR24308_i (EC 3.1.26.5), no gene assigned.
- RNase III mRNA processing substrate <=> RNase III processing product mRNA + 2 a single-stranded RNA in the intracellular. MNXR19663_i (EC 3.1.26.3), encoded by MetaCyc_GHA8_724_MONOMER or MetaCyc_GHA8_1619_MONOMER.
- ribonucleoside diphosphate + an uncharged tRNA <=> a tRNA precursor with a short 3' extension + phosphate in the intracellular. MNXR38000_i (EC 2.7.7.56), encoded by MetaCyc_GHA8_1895_MONOMER.
- a tRNA precursor with a short 3' extension <=> an uncharged tRNA + a nucleoside monophosphate in the intracellular. MNXR38002_i (EC 3.1.13.5), no gene assigned.
- a tRNA precursor with a 5' extension and a long 3' trailer <=> a tRNA precursor with a 5' extension + a nucleoside monophosphate in the intracellular. MNXR37944_i (EC 3.1.13.1), encoded by MetaCyc_GHA8_660_MONOMER.
- a tRNA precursor with a 5' extension and a long 3' trailer <=> a tRNA precursor with a 5' extension and a short 3' extension + a nucleoside monophosphate in the intracellular. MNXR37998_i (EC 3.1.13.1), encoded by MetaCyc_GHA8_1723_MONOMER.
- a polycistronic tRNA precursor <=> a tRNA precursor with a 5' extension and a short 3' extension + a polycistronic tRNA precursor in the intracellular. MNXR24313_i (EC 3.1.26.12), no gene assigned.
- a polycistronic tRNA precursor <=> a polycistronic tRNA precursor + a tRNA precursor with a 5' extension and a long 3' trailer in the intracellular. MNXR24306_i (EC 3.1.26.12), no gene assigned.
- 2 H(+) + superoxide + a reduced rubredoxin <=> hydrogen peroxide + an oxidized rubredoxin in the intracellular. rubredoxin:superoxide oxidoreductase (EC 1.15.1.2), encoded by MetaCyc_GHA8_1287_MONOMER.
- H(+) + NADH(2-) + a trans dodec-2-enoyl-[acp] <=> a dodecanoyl-[acp] + NAD(+) in the intracellular. MNXR23952_i (EC 1.3.1.9), no gene assigned.
- H(+) + NADH(2-) + a trans-Δ2-decenoyl-[acp] <=> a decanoyl-[acp] + NAD(+) in the intracellular. MNXR23951_i (EC 1.3.1.9), no gene assigned.
- H(+) + NADH(2-) + a trans oct-2-enoyl-[acp] <=> an octanoyl-[acp] + NAD(+) in the intracellular. MNXR23950_i (EC 1.3.1.9), no gene assigned.
- H(+) + NADH(2-) + a trans hex-2-enoyl-[acp] <=> a hexanoyl-[acp] + NAD(+) in the intracellular. MNXR23949_i (EC 1.3.1.9), no gene assigned.
- H(+) + NADH(2-) + a crotonyl-[acp] <=> a butyryl-[acp] + NAD(+) in the intracellular. MNXR23948_i (EC 1.3.1.9), no gene assigned.
- 8 H(+) + a reduced nitrogenase + dinitrogen <=> an oxidized nitrogenase + 2 NH4(+) + H2 in the intracellular. MNXR62035_i, encoded by MetaCyc_GHA8_2195_MONOMER.
- 4 H(+) + H2O + 4 porphobilinogen(1-) <=> 4 H(+) + 4 NH4(+) + hydroxymethylbilane in the intracellular. MNXR37222_i (EC 2.5.1.61), encoded by MetaCyc_GHA8_1572_MONOMER.
- H2O + a [protein]-L-glutamine <=> NH4(+) + peptidyl-glutamate in the intracellular. MNXR61902_i (EC 3.5.1.44), encoded by MetaCyc_GHA8_1931_MONOMER.
- H2O + monocarboxylic acid amide <=> H(+) + NH4(+) + fatty acid anion in the intracellular. Monocarboxylic acid amide amidohydrolase (EC 3.5.1.4), encoded by MetaCyc_GHA8_1974_MONOMER.
- H(+) + fatty acid anion + a primary alcohol <=> carboxylic ester + H2O in the intracellular. Carboxylic-ester hydrolase (EC 3.1.1.1), encoded by MetaCyc_GHA8_2399_MONOMER.
- N-acetylmuramoyl-L-alanyl-D-isoglutaminyl-N-(β-D-asparatyl)-L-lysyl-D-alanine-diphosphoundecaprenyl-N-acetylglucosamine + NH4(+) <=> N-acetylmuramoyl-L-alanyl-D-isoglutaminyl-N-(β-D-asparaginyl)-L-lysyl-D-alanine-diphosphoundecaprenyl-N-acetylglucosamine + H2O in the intracellular. MNXR21402_i, no gene assigned.
- H(+) + a peptidoglycan dimer (tetrapeptide) + Undecaprenyl diphosphate <=> 2 N-acetylmuramoyl-L-alanyl-D-isoglutaminyl-N-(β-D-asparaginyl)-L-lysyl-D-alanine-diphosphoundecaprenyl-N-acetylglucosamine in the intracellular. MNXR62355_i (EC 2.4.1.129), encoded by MetaCyc_GHA8_1963_MONOMER.
- H(+) + N-acetylmuramoyl-L-alanyl-D-glutamyl-L-lysyl-D-alanine-diphosphoundecaprenyl-N-acetylglucosamine + NH4(+) <=> H(+) + N-acetylmuramoyl-L-alanyl-D-isoglutaminyl-L-lysyl-D-alanyl-diphosphoundecaprenyl-N-acetylglucosamine + H2O in the intracellular. MNXR21404_i, no gene assigned.
- H(+) + N-acetylmuramoyl-L-alanyl-D-isoglutaminyl-N-(β-D-asparatyl)-L-lysyl-D-alanine-diphosphoundecaprenyl-N-acetylglucosamine + ADP + phosphate <=> N-acetylmuramoyl-L-alanyl-D-isoglutaminyl-L-lysyl-D-alanyl-diphosphoundecaprenyl-N-acetylglucosamine + ATP + D-aspartate(1-) in the intracellular. MNXR21403_i (EC 6.3.1.12), no gene assigned.
- H(+) + NH4(+) <=> NH4(+) in the intracellular. MNXR24226_i, no gene assigned.
- H(+) + 2-iminoacetate + H2O <=> NH4(+) + glyoxylate in the intracellular. MNXR62931_i (EC 1.4.3.19), no gene assigned.
- L-4-hydroxy-2-keto-glutarate: C5H4O6 <=> glyoxylate + pyruvate in the intracellular. RXN-13990, encoded by MetaCyc_GHA8_134_MONOMER.
- (S)-lactate + 2 ferricytochrome c <=> 2 a reduced c-type cytochrome + pyruvate in the intracellular. MNXR61999_i (EC 1.1.2.3), encoded by MetaCyc_GHA8_890_MONOMER.
- H2O + 4-aminoimidazole <=> 2 H(+) + NH4(+) + 4-imidazolone in the intracellular. MNXR37249_i (EC 3.5.4.8), no gene assigned.
- H(+) + H2O + 4-imidazolone <=> N-formimidoylglycine zwitterion in the intracellular. MNXR37275_i (EC 3.5.2.-), no gene assigned.
- H(+) + ascorbate + L-dehydroascorbate <=> 2 Ascorbate radical in the intracellular. MNXR57496_i (EC 1.11.1.11), no gene assigned.
- 2 H2O + 2 Ascorbate radical <=> 2 H(+) + 2 ascorbate + hydrogen peroxide in the intracellular. MNXR56782_i (EC 1.11.1.11), no gene assigned.
- H(+) + 2 ascorbate + hydrogen peroxide <=> ascorbate + 2 H2O + L-dehydroascorbate in the intracellular. MNXR22154_i (EC 1.11.1.11), no gene assigned.
- H(+) + H2O + L-dehydroascorbate <=> dehydroascorbate (bicyclic form) in the intracellular. MNXR22392_i, no gene assigned.
- 3 H(+) + cyclic-2,3-O-oxalyl-L-threonate <=> dehydroascorbate (bicyclic form) in the intracellular. MNXR22397_i, no gene assigned.
- H(+) + 2,3-diketogulonate <=> dehydroascorbate (bicyclic form) in the intracellular. MNXR22391_i, no gene assigned.
- 3 H(+) + L-threonate + oxalate(2-) <=> hydrogen peroxide + dehydroascorbate (bicyclic form) in the intracellular. MNXR22393_i, no gene assigned.
- NADH(2-) + H2O <=> (6R)-6beta-hydroxy-1,4,5,6-tetrahydronicotinamide adenine dinucleotide in the intracellular. MNXR22349_i, no gene assigned.
- NADH(2-) + H2O <=> (6S)-6beta-hydroxy-1,4,5,6-tetrahydronicotinamide adenine dinucleotide in the intracellular. MNXR22348_i, no gene assigned.
- H(+) + a tRNA containing 5-methyluridine54 + (6S)-5,6,7,8-tetrahydrofolate + FAD <=> (6R)-5,10-methylenetetrahydrofolate + FADH2 + a tRNA uridine54 in the intracellular. MNXR61490_i (EC 2.1.1.74), encoded by MetaCyc_GHA8_592_MONOMER.
- a DsrC protein with an intramolecular disulfide bond <=> a DsrC sulfur carrier protein in the intracellular. MNXR21792_i, no gene assigned.
- 3 H2O + [DsrC] persulfide <=> HSO(3)(-) + a DsrC sulfur carrier protein in the intracellular. MNXR21790_i (EC 1.8.99.1), encoded by MetaCyc_GHA8_1579_MONOMER or MetaCyc_GHA8_1580_MONOMER or MetaCyc_GHA8_1581_MONOMER.
- H(+) + thioredoxin + trioxidosulfanidosulfate(1-) + O-acetyl-L-serine zwitterion <=> thioredoxin disulfide + acetate + L-cysteine zwitterion + HSO(3)(-) in the intracellular. O3-acetyl-L-serine:thiosulfate 2-amino-2-carboxyethyltransferase (reducing, L-cysteine-forming) (EC 2.5.1.47, 2.5.1.49, 4.2.99.8), encoded by Calhy_1137 or Calhy_1569 or Calhy_1543 or Calhy_1610.
- 2 H(+) + acetate + L-selenocysteine zwitterion <=> H(+) + O-acetyl-L-serine zwitterion + hydrogen selenide in the intracellular. O3-Acetyl-L-serine acetate-lyase (adding hydrogen sulfide) (EC 2.5.1.47), encoded by MetaCyc_GHA8_1170_MONOMER or MetaCyc_GHA8_1613_MONOMER or MetaCyc_GHA8_1654_MONOMER.
- L-cysteine zwitterion + an L-cysteine desulfurase <=> L-alanine zwitterion + an [L-cysteine desulfurase]-S-sulfanyl-L-cysteine in the intracellular. MNXR24160_i (EC 2.8.1.7), encoded by MetaCyc_GHA8_1062_MONOMER.
- AMP + an L-cysteine desulfurase + a thiocarboxy-adenylated-[ThiS-Protein] <=> an [L-cysteine desulfurase]-S-sulfanyl-L-cysteine + a carboxy-adenylated-[ThiS sulfur-carrier protein] in the intracellular. MNXR22265_i, no gene assigned.
- H(+) + HSO(3)(-) <=> HSO(3)(-) in the intracellular. MNXR23192_i, no gene assigned.
- 3 H2O + [DsrC] persulfide <=> HSO(3)(-) + a DsrC protein with an intramolecular disulfide bond in the intracellular. MNXR21811_i (EC 1.8.99.1), encoded by MetaCyc_GHA8_1579_MONOMER or MetaCyc_GHA8_1580_MONOMER or MetaCyc_GHA8_1581_MONOMER.
- thioredoxin + alkyl hydroperoxide <=> thioredoxin disulfide + H2O + a primary alcohol in the intracellular. MNXR63926_i (EC 1.11.1.15), encoded by MetaCyc_GHA8_12_MONOMER.
- a primary alcohol + phosphate <=> phosphate monoester (0) + H2O in the intracellular. phosphate-monoester phosphohydrolase (EC 3.1.3.1, 3.1.3.2), encoded by MetaCyc_GHA8_1484_MONOMER or MetaCyc_GHA8_2673_MONOMER.
- H2O + glycerol 1-phosphodiester <=> H(+) + sn-glycerol 3-phosphate(2-) + a primary alcohol in the intracellular. Glycerophosphodiester glycerophosphohydrolase (EC 3.1.4.46), encoded by MetaCyc_GHA8_2005_MONOMER.
- H2O + alpha-D-glucosiduronic acid <=> H(+) + a primary alcohol + D-glucuronate in the intracellular. MNXR61688_i (EC 3.2.1.139), encoded by MetaCyc_GHA8_1878_MONOMER.
- H2O + alpha-L-fucoside <=> L-fucose + a primary alcohol in the intracellular. alpha-L-fucoside fucohydrolase (EC 3.2.1.51), encoded by MetaCyc_GHA8_700_MONOMER.
- acceptor beta-D-glucuronoside + H2O <=> a primary alcohol + D-glucuronate in the intracellular. MNXR61891_i (EC 3.2.1.31), encoded by MetaCyc_GHA8_101_MONOMER.
- [protein]-disulfide + H2O + a primary alcohol <=> alkyl hydroperoxide + 2 peptidyl-cysteine in the intracellular. MNXR61450_i (EC 1.11.1.15), encoded by MetaCyc_GHA8_12_MONOMER.
- keto-D-fructuronate <=> D-glucuronate in the intracellular. MNXR61965_i (EC 5.3.1.12), encoded by MetaCyc_GHA8_1377_MONOMER.
- sn-glycerol 1-phosphate(2-) + a diacylglycerol prolipoprotein <=> a prolipoprotein + sn-glycerol 3-phosphate(2-) in the intracellular. MNXR63856_i, encoded by MetaCyc_GHA8_1968_MONOMER.
- H2O + GTP <=> H(+) + formate + 7,8-dihydroneopterin 3'-triphosphate(4-) in the intracellular. GTP 7,8-8,9-dihydrolase (EC 3.5.4.16), encoded by MetaCyc_GHA8_2281_MONOMER.
- H2O + N-formylkynurenine <=> 3 H(+) + L-kynurenine zwitterion + formate in the intracellular. MNXR37029_i (EC 3.5.1.9), encoded by MetaCyc_GHA8_2127_MONOMER.
- a tetrahydrofolate-glutamate + ATP + L-glutamate <=> a tetrahydrofolate-glutamate + ADP + phosphate in the intracellular. MNXR37108_i (EC 6.3.2.17), no gene assigned.
- a 5,10-methylene-tetrahydrofolate + ATP + L-glutamate <=> a 5,10-methylene-tetrahydrofolate + ADP + phosphate in the intracellular. MNXR37935_i (EC 6.3.2.17), no gene assigned.
- 2 a biotinylated [BCCP monomer] <=> a biotinylated [BCCP dimer] in the intracellular. MNXR22800_i, no gene assigned.
- isocitrate(3-) <=> citrate in the intracellular. citrate hydroxymutase (EC 4.2.1.3), encoded by Calhy_2131.
- (2S)-2-isopropylmalate(2-) <=> (2R,3S)-3-isopropylmalate(2-) in the intracellular. 3-isopropylmalate dehydratase (EC 4.2.1.33), encoded by Calhy_0654 or Calhy_0655 or MetaCyc_GHA8_671_MONOMER or MetaCyc_GHA8_672_MONOMER.
- aldehydo-D-xylose <=> D-xylulose in the intracellular. MNXR32942_i (EC 5.3.1.5), encoded by MetaCyc_GHA8_2108_MONOMER.
- H(+) + D-xylulose 5-phosphate(2-) + ADP <=> ATP + D-xylulose in the intracellular. MNXR5372_i (EC 2.7.1.17), encoded by MetaCyc_GHA8_2133_MONOMER.
- D-xylulose <=> alpha-D-lyxose in the intracellular. MNXR20265_i (EC 5.3.1.15), encoded by MetaCyc_GHA8_166_MONOMER.
- H2O + a plant arabinogalactan type I <=> a galactotetraose in the intracellular. MNXR61729_i (EC 3.2.1.89), encoded by MetaCyc_GHA8_2100_MONOMER.
- H2O + a (1→4)-β-D-xylan <=> xylotetraose in the intracellular. MNXR61727_i (EC 3.2.1.8), encoded by MetaCyc_GHA8_2091_MONOMER.
- H2O + xylotetraose <=> beta-D-xylose in the intracellular. MNXR61705_i (EC 3.2.1.37), encoded by MetaCyc_GHA8_172_MONOMER.
- D-galacturonate <=> D-tagaturonate in the intracellular. MNXR2850_i (EC 5.3.1.12), encoded by MetaCyc_GHA8_1377_MONOMER.
- (6R)-5,10-methenyltetrahydrofolate + ADP + phosphate <=> (6S)-5-formyltetrahydrofolate(2-) + ATP in the intracellular. MNXR2316_i (EC 6.3.3.2), encoded by MetaCyc_GHA8_1510_MONOMER.
- H2O + N-substituted aminoacyl-tRNA <=> an N-substituted amino acid + polynucleotide in the intracellular. MNXR61873_i (EC 3.1.1.29), encoded by MetaCyc_GHA8_2072_MONOMER.
- H2O + Asn-tRNA(Asn) <=> 2 H(+) + L-asparagine zwitterion + tRNA(Asn) in the intracellular. MNXR62606_i (EC 3.1.1.29), encoded by MetaCyc_GHA8_2072_MONOMER.
- a 3'-terminal unsaturated sugar + a 5'-phosphopolynucleotide <=> a DNA containing abasic site in the intracellular. MNXR20028_i (EC 4.2.99.18), encoded by MetaCyc_GHA8_1311_MONOMER.
- peptidylproline (ω = 180) <=> peptidylproline (ω = 0) in the intracellular. MNXR49336_i (EC 5.2.1.8), encoded by MetaCyc_GHA8_2070_MONOMER.
- a DNA containing a apyrimidinic site <=> a damaged DNA pyrimidine in the intracellular. MNXR24138_i (EC 4.2.99.18), encoded by MetaCyc_GHA8_1311_MONOMER.
- single-stranded DNA <=> a short RNA Segment in the intracellular. MNXR63873_i (EC 2.7.7.-), encoded by MetaCyc_GHA8_2010_MONOMER.
- UDP-N-acetylmuramoyl-L-alanyl-D-glutamyl-6-carboxy-L-lysyl-D-alanyl-D-alanine + trans,octacis-decaprenyl phosphate <=> N-acetylmuramoyl-pentapeptide-diphospho-decaprenol + UMP(2-) in the intracellular. MNXR62269_i (EC 2.7.8.-), encoded by MetaCyc_GHA8_1960_MONOMER.
- H(+) + N-acetylglucosamine--N-acetylmuramyl-(pentapeptide) pyrophosphoryl-decaprenol + UDP <=> N-acetylmuramoyl-pentapeptide-diphospho-decaprenol + UDP-N-acetyl-alpha-D-glucosamine(2-) in the intracellular. MNXR62270_i (EC 2.4.1.227), encoded by MetaCyc_GHA8_1957_MONOMER.
- H(+) + N-acetylmuramoyl-L-alanyl-D-glutamyl-L-lysyl-D-alanine-diphosphoundecaprenyl-N-acetylglucosamine + UDP <=> N-acetylmuramoyl-L-alanyl-γ-D-glutamyl-L-lysyl- D-alanyl-diphosphoundecaprenol + UDP-N-acetyl-alpha-D-glucosamine(2-) in the intracellular. MNXR62354_i (EC 2.4.1.227), no gene assigned.
- ditrans,octacis-undecaprenyl phosphate + UDP-N-acetylmuramoyl-L-alanyl-γ-D-glutamyl-L-lysyl-D-alanine <=> N-acetylmuramoyl-L-alanyl-γ-D-glutamyl-L-lysyl- D-alanyl-diphosphoundecaprenol + UMP(2-) in the intracellular. MNXR37391_i (EC 2.7.8.13), encoded by MetaCyc_GHA8_1960_MONOMER.
- UDP-N-acetylmuramoyl-L-alanyl-gamma-D-glutamyl-L-lysyl-D-alanyl-D-alanine(3-) + ditrans,octacis-undecaprenyl phosphate <=> undecaprenyldiphosphonato-N-acetylmuramoyl-L-alanyl-D-gamma-glutamyl-L-lysyl-D-alanyl-D-alanine + UMP(2-) in the intracellular. MNXR36198_i (EC 2.7.8.13), encoded by MetaCyc_GHA8_1960_MONOMER.
- UMP(2-) + α-D-galactosyl-diphosphoundecaprenol <=> ditrans,octacis-undecaprenyl phosphate + UDP-alpha-D-galactose in the intracellular. MNXR61617_i (EC 2.7.8.6), encoded by MetaCyc_GHA8_39_MONOMER or MetaCyc_GHA8_2262_MONOMER.
- UDP-N-acetyl-alpha-D-glucosamine(2-) + ditrans,octacis-undecaprenyl phosphate <=> N-acetyl-D-glucosaminyldiphospho-ditrans,octacis-undecaprenol + UMP(2-) in the intracellular. UDP-N-acetyl-D-glucosamine:undecaprenyl-phosphate N-acetyl-D-glucosamine phosphotransferase (EC 2.7.8.33), encoded by MetaCyc_GHA8_1897_MONOMER.
- H(+) + UDP + N-acetyl-beta-D-mannosaminyl-(1->4)-N-acetyl-D-glucosaminyl undecaprenyl diphosphate <=> N-acetyl-D-glucosaminyldiphospho-ditrans,octacis-undecaprenol + UDP-N-acetyl-alpha-D-mannosamine in the intracellular. UDP-N-acetyl-D-mannosamine:N-acetyl-beta-D-glucosaminyldiphosphoundecaprenol beta-1,4-N-acetylmannosaminyltransferase (EC 2.4.1.187), encoded by MetaCyc_GHA8_710_MONOMER.
- a prenyl-P-P-GlcNAc-ManNAc-P-Gro-(P-Gro)m-(Glc)n + peptidoglycan <=> a peptidoglycan-P-GlcNAc-ManNAc-P-Gro-(P-Gro)m(Glc)n + ditrans,octacis-undecaprenyl phosphate in the intracellular. MNXR64195_i (EC 2.7.8.-), no gene assigned.
- 4 H2O + 2 a peptidoglycan dimer (mycobacteria) <=> H(+) + a peptidoglycan with D,D cross-links (mycobacteria) + 4 D-alanine zwitterion + ω, mono-trans,octa-cis-decaprenyl diphosphate in the intracellular. MNXR21182_i, no gene assigned.
- H(+) + ω, mono-trans,octa-cis-decaprenyl diphosphate + a peptidoglycan dimer (mycobacteria) <=> 2 N-acetylglucosamine--N-acetylmuramyl-(pentapeptide) pyrophosphoryl-decaprenol in the intracellular. MNXR21372_i (EC 2.4.1.-), no gene assigned.
- 4 H2O + 2 a peptidoglycan dimer (mycobacteria) <=> H(+) + a peptidoglycan with L,D cross-links (mycobacteria) + 4 D-alanine zwitterion + ω, mono-trans,octa-cis-decaprenyl diphosphate in the intracellular. MNXR21181_i, no gene assigned.
- H(+) + a peptidoglycan tetramer with L,D cross-links (L-lys-D-Asn-L-Lys) + 4 D-alanine zwitterion + Undecaprenyl diphosphate <=> 2 a peptidoglycan dimer (tetrapeptide) + 3 H2O in the intracellular. MNXR62356_i (EC 3.4.16.-), no gene assigned.
- D-alanine zwitterion + UDP-N-acetylmuramoyl-L-alanyl-γ-D-glutamyl-L-lysyl-D-alanine <=> UDP-N-acetylmuramoyl-L-alanyl-gamma-D-glutamyl-L-lysyl-D-alanyl-D-alanine(3-) + H2O in the intracellular. MNXR35070_i (EC 3.4.17.14), no gene assigned.
- H(+) + UDP-N-acetylmuramoyl-L-alanyl-gamma-D-glutamyl-L-lysyl-D-alanyl-D-alanine(3-) + ADP + phosphate <=> ATP + D-alanyl-D-alanine + UDP-N-acetylmuramoyl-L-alanyl-D-gamma-glutamyl-L-lysine(3-) in the intracellular. MNXR26369_i (EC 6.3.2.10), encoded by MetaCyc_GHA8_1961_MONOMER.
- H(+) + a peptidoglycan with D,D cross-link (E. faecium) + 4 D-alanine zwitterion + Undecaprenyl diphosphate <=> 2 a peptidoglycan dimer (E. faeciums) + 3 H2O in the intracellular. MNXR62358_i (EC 3.4.16.4), encoded by MetaCyc_GHA8_1211_MONOMER or MetaCyc_GHA8_1490_MONOMER.
- H(+) + a peptidoglycan dimer (E. faeciums) + Undecaprenyl diphosphate <=> 2 N-acetylmuramoyl-L-alanyl-D-isoglutaminyl-N-(β-D-asparaginyl)-L-lysyl-D-alanyl-D-alanine-diphosphoundecaprenyl-N-acetylglucosamine in the intracellular. MNXR62357_i (EC 2.4.1.129), encoded by MetaCyc_GHA8_1963_MONOMER.
- a peptidoglycan dimer (meso-diaminopimelate containing) + 2 H2O <=> a peptidoglycan with D,D cross-links (meso-diaminopimelate containing) + 2 D-alanine zwitterion + Undecaprenyl diphosphate in the intracellular. MNXR62348_i (EC 3.4.16.4), encoded by MetaCyc_GHA8_1211_MONOMER or MetaCyc_GHA8_1490_MONOMER.
- H(+) + a peptidoglycan with D,D cross-link (S. aureus) + 4 D-alanine zwitterion + Undecaprenyl diphosphate <=> 2 a peptidoglycan dimer (S. aureus) + 3 H2O in the intracellular. MNXR62278_i (EC 3.4.16.4), encoded by MetaCyc_GHA8_1211_MONOMER or MetaCyc_GHA8_1490_MONOMER.
- H(+) + a peptidoglycan dimer (S. aureus) + Undecaprenyl diphosphate <=> 2 undecaprenyldiphospho-N-acetyl-(N-acetylglucosaminyl)muramoyl-L-alanyl-D-isoglutaminyl-(glycyl)5-L-lysyl-D-alanyl-D-alanine in the intracellular. MNXR62347_i (EC 2.4.1.129), encoded by MetaCyc_GHA8_1963_MONOMER.
- D-alanine zwitterion + a N-acetylglucosamine--N-acetylmuramyl-(tetrapeptide) pyrophosphoryl-undecaprenol <=> a lipid II + H2O in the intracellular. MNXR19851_i (EC 3.4.16.4), encoded by MetaCyc_GHA8_1211_MONOMER or MetaCyc_GHA8_1490_MONOMER.
- undecaprenyldiphosphonato-N-acetyl-(N-acetylglucosaminyl)muramoyl-L-alanyl-gamma-D-glutamyl-L-lysyl-D-alanyl-D-alanine + peptidoglycan <=> peptidoglycan + Undecaprenyl diphosphate in the intracellular. MNXR61525_i (EC 2.4.1.129), encoded by MetaCyc_GHA8_1963_MONOMER.